L-alanine degradation via dehydrogenase pathway in Subtercola vilae

Class: Amino-acid degradation. Proteins placed by automatic annotation (unreviewed entries).

Sub-pathway: NH(3) and pyruvate from L-alanine
Step 1 of 1: alanine dehydrogenase (EC 1.4.1.1). Genes: ald (D4765_17420, A0A4T2BMH7)
  L-alanine + NAD(+) + H2O = pyruvate + NH4(+) + NADH + H(+) [RHEA:18405]
